Metabolic network maranas_iVS941_09292015 of Methanosarcina acetivorans (strain ATCC 35395 / DSM 2834 / JCM 12185 / C2A): one group of reactions.

- Sirohydrochlorin cobaltochelatase (SHCHCC): Dihydrosirohydrochlorin + Co(2+) => Co-precorrin-2 + 3 H(+) [cytoplasm]. Genes: MA3631
- Sirohydrochlorin ferrochelatase (SHCHF): Fe(2+) + sirohydrochlorin => siroheme + 2 H(+) [cytoplasm]. Genes: MA0576 and MA3033

Group: Lyases: other lyases (EC 4.99)
